Urea degradation in Rhodovulum steppense

Class: Nitrogen metabolism. Proteins placed by automatic annotation (unreviewed entries).

Sub-pathway: CO(2) and NH(3) from urea (urease route)
Step 1 of 1: urease (EC 3.5.1.5). Genes: ureB (EV216_10630, A0A4R1YX04), ureC (EV216_10627, A0A4R1YXI3), ureA (EV216_10633, A0A4R1YY54)
  urea + 2 H2O + H(+) = hydrogencarbonate + 2 NH4(+) [RHEA:20557]
